Organism: Micromonospora aurantiaca ATCC 27029, genome GCF_000145235.1 (Actinomycetota); 20 of 21 orthologous groups of one pathway present.

- RpsA, Ribosomal protein S1 (COG0539): MICAU_RS21780 (WP_047893869.1, 508 aa)
- RpsB, Ribosomal protein S2 (COG0052): MICAU_RS07055 (WP_013284605.1, 289 aa)
- RpsC, Ribosomal protein S3 (COG0092): MICAU_RS27530 (WP_013288629.1, 295 aa)
- RpsD, Ribosomal protein S4 or related protein (COG0522): MICAU_RS22080 (WP_013287563.1, 202 aa), MICAU_RS27420 (WP_013288612.1, 208 aa)
- RpsE, Ribosomal protein S5 (COG0098): MICAU_RS27475 (WP_013288621.1, 204 aa)
- RpsF, Ribosomal protein S6 (COG0360): MICAU_RS31270 (WP_013289357.1, 96 aa)
- RpsG, Ribosomal protein S7 (COG0049): MICAU_RS27580 (WP_013288637.1, 156 aa)
- RpsH, Ribosomal protein S8 (COG0096): MICAU_RS27490 (WP_013288624.1, 135 aa)
- RpsI, Ribosomal protein S9 (COG0103): MICAU_RS27215 (WP_013288573.1, 154 aa)
- RpsJ, Ribosomal protein S10 (COG0051): MICAU_RS27565 (WP_007073037.1, 102 aa)
- RpsK, Ribosomal protein S11 (COG0100): MICAU_RS27425 (WP_013288613.1, 135 aa)
- RpsL, Ribosomal protein S12 (COG0048): MICAU_RS27585 (WP_007465318.1, 124 aa)
- RpsM, Ribosomal protein S13 (COG0099): MICAU_RS27430 (WP_013288614.1, 126 aa)
- RpsN, Ribosomal protein S14 (COG0199): MICAU_RS20215 (WP_013287203.1, 101 aa)
- RpsO, Ribosomal protein S15P/S13E (COG0184): MICAU_RS07420 (WP_013284678.1, 89 aa)
- RpsP, Ribosomal protein S16 (COG0228): MICAU_RS06955 (WP_013284587.1, 151 aa)
- RpsQ, Ribosomal protein S17 (COG0186): MICAU_RS27515 (WP_013288627.1, 91 aa)
- RpsR, Ribosomal protein S18 (COG0238): MICAU_RS31260 (WP_013289355.1, 79 aa)
- RpsS, Ribosomal protein S19 (COG0185): MICAU_RS27540 (WP_007073032.1, 93 aa)
- RpsT, Ribosomal protein S20 (COG0268): MICAU_RS24240 (WP_013287988.1, 88 aa)
Not found in this genome: RpsU (COG0828)

Pathway or system: Ribosome 30S subunit.
